A KEGG organism pathway
Organism: Candidatus Planktophila lacus (Prokaryotes > Bacteria > Actinomycetota > Planktophila)
Genes are placed on KEGG's reference pathway by orthology. The organism may not use every step.

## Reaction sequence 1 (genes listed for only part of it)
(1) alpha-D-Glucose => alpha-D-Glucose 6-phosphate. ATP + alpha-D-Glucose <=> ADP + alpha-D-Glucose 6-phosphate (R01786, EC 2.7.1.2). Catalysed by glucokinase: A1s21148_07120, A1s21148_04225. Alternatively: Polyphosphate + alpha-D-Glucose <=> Polyphosphate + alpha-D-Glucose 6-phosphate (R02189, EC 2.7.1.63). Catalysed by polyphosphate glucokinase: A1s21148_07050.
(2) alpha-D-Glucose 6-phosphate <=> D-Fructose 6-phosphate. Reaction R13199. No gene is listed for this step.
(3) D-Fructose 6-phosphate => D-Fructose 1,6-bisphosphate. ATP + D-Fructose 6-phosphate <=> ADP + D-Fructose 1,6-bisphosphate (R00756, EC 2.7.1.11). Catalysed by ATP-dependent phosphofructokinase / diphosphate-dependent phosphofructokinase: A1s21148_02780.
(4) D-Fructose 1,6-bisphosphate <=> Glycerone phosphate + D-Glyceraldehyde 3-phosphate (R01068, EC 4.1.2.13). Catalysed by fructose-bisphosphate aldolase, class II: A1s21148_06850.
(5) Glycerone phosphate <=> D-Glyceraldehyde 3-phosphate. D-Glyceraldehyde 3-phosphate <=> Glycerone phosphate (R01015, EC 5.3.1.1). Catalysed by triosephosphate isomerase (TIM): A1s21148_03235.
(6) D-Glyceraldehyde 3-phosphate <=> 3-Phospho-D-glyceroyl phosphate. D-Glyceraldehyde 3-phosphate + Orthophosphate + NAD+ <=> 3-Phospho-D-glyceroyl phosphate + NADH + H+ (R01061, EC 1.2.1.12). Catalysed by glyceraldehyde 3-phosphate dehydrogenase (phosphorylating): A1s21148_03225.
(7) 3-Phospho-D-glyceroyl phosphate <=> 3-Phospho-D-glycerate. ATP + 3-Phospho-D-glycerate <=> ADP + 3-Phospho-D-glyceroyl phosphate (R01512, EC 2.7.2.3). Catalysed by phosphoglycerate kinase: A1s21148_03230.
(8) 3-Phospho-D-glycerate <=> 2-Phospho-D-glycerate. 2-Phospho-D-glycerate <=> 3-Phospho-D-glycerate (R01518, EC 5.4.2.11). Catalysed by 2,3-bisphosphoglycerate-dependent phosphoglycerate mutase: A1s21148_00535.
(9) 2-Phospho-D-glycerate <=> Phosphoenolpyruvate. 2-Phospho-D-glycerate <=> Phosphoenolpyruvate + H2O (R00658, EC 4.2.1.11). Catalysed by enolase 1/2/3: A1s21148_05670, A1s21148_00830.
(10) Phosphoenolpyruvate => Pyruvate. ATP + Pyruvate <=> ADP + Phosphoenolpyruvate (R00200, EC 2.7.1.40). Catalysed by pyruvate kinase: A1s21148_03130.

## Reaction sequence 2
(1) Pyruvate + Thiamin diphosphate => 2-(alpha-Hydroxyethyl)thiamine diphosphate. Pyruvate + Thiamin diphosphate <=> 2-(alpha-Hydroxyethyl)thiamine diphosphate + CO2 (R00014, EC 1.2.4.1). Catalysed by pyruvate dehydrogenase E1 component: A1s21148_01565.
(2) 2-(alpha-Hydroxyethyl)thiamine diphosphate + Enzyme N6-(lipoyl)lysine <=> [Dihydrolipoyllysine-residue acetyltransferase] S-acetyldihydrolipoyllysine + Thiamin diphosphate (R03270, EC 1.2.4.1). Catalysed by pyruvate dehydrogenase E1 component: A1s21148_01565.
(3) [Dihydrolipoyllysine-residue acetyltransferase] S-acetyldihydrolipoyllysine <=> Acetyl-CoA + Enzyme N6-(dihydrolipoyl)lysine. Acetyl-CoA + Enzyme N6-(dihydrolipoyl)lysine <=> CoA + [Dihydrolipoyllysine-residue acetyltransferase] S-acetyldihydrolipoyllysine (R02569, EC 2.3.1.12). Catalysed by pyruvate dehydrogenase E2 component (dihydrolipoyllysine-residue acetyltransferase): A1s21148_04125.
* Alternative to steps 1-3: Pyruvate => Acetyl-CoA. Pyruvate + CoA + NAD+ <=> Acetyl-CoA + CO2 + NADH + H+ (R00209, EC 1.2.1.104). Catalysed by pyruvate dehydrogenase E1 component: A1s21148_01565; dihydrolipoyl dehydrogenase: A1s21148_04120; pyruvate dehydrogenase E2 component (dihydrolipoyllysine-residue acetyltransferase): A1s21148_04125.
(4) Enzyme N6-(dihydrolipoyl)lysine <=> Enzyme N6-(lipoyl)lysine. Enzyme N6-(dihydrolipoyl)lysine + NAD+ <=> Enzyme N6-(lipoyl)lysine + NADH + H+ (R07618, EC 1.8.1.4). Catalysed by dihydrolipoyl dehydrogenase: A1s21148_04120.

## Further reactions
* alpha-D-Glucose <=> beta-D-Glucose (R01602, EC 5.1.3.3). Catalysed by aldose 1-epimerase: A1s21148_00460.
* beta-D-Glucose => beta-D-Glucose 6-phosphate. ATP + beta-D-Glucose <=> ADP + beta-D-Glucose 6-phosphate (R01600, EC 2.7.1.2). Catalysed by glucokinase: A1s21148_07120, A1s21148_04225.
* beta-D-Glucose => beta-D-Glucose 6-phosphate. Polyphosphate + beta-D-Glucose <=> Polyphosphate + beta-D-Glucose 6-phosphate (R02187, EC 2.7.1.63). Catalysed by polyphosphate glucokinase: A1s21148_07050.
* D-Fructose 6-phosphate <=> D-Fructose 1,6-bisphosphate. Diphosphate + D-Fructose 6-phosphate <=> Orthophosphate + D-Fructose 1,6-bisphosphate (R00764, EC 2.7.1.90). Catalysed by ATP-dependent phosphofructokinase / diphosphate-dependent phosphofructokinase: A1s21148_02780.
* Acetate => Acetyl-CoA. ATP + Acetate + CoA <=> AMP + Diphosphate + Acetyl-CoA (R00235, EC 6.2.1.1). Catalysed by acetyl-CoA synthetase: A1s21148_06855.
* Acetaldehyde <=> Acetate. Acetaldehyde + NAD+ + H2O <=> Acetate + NADH + H+ (R00710, EC 1.2.1.3). Catalysed by aldehyde dehydrogenase (NAD+): A1s21148_05625.
* Ethanol <=> Acetaldehyde. Ethanol + NADP+ <=> Acetaldehyde + NADPH + H+ (R00746, EC 1.1.1.2). Catalysed by alcohol dehydrogenase (NADP+): A1s21148_03650.

Name of this pathway: Glycolysis / Gluconeogenesis - Candidatus Planktophila lacus
KEGG pathway plan00010
Class: Metabolism > Carbohydrate metabolism

## Modules complete in this genome
* Glycolysis, core module involving three-carbon compounds (M00002)
* Glycolysis (Embden-Meyerhof pathway), glucose => pyruvate (M00001)
* Pyruvate oxidation, pyruvate => acetyl-CoA (M00307)
